Pyruvate oxidation in Cuniculiplasma divulgatum PM4 JCM 30641

Genome GCF_900090055.1 (Thermoplasmatota); 6 of 10 orthologous groups present.

- AcoB, Pyruvate/2-oxoglutarate/acetoin dehydrogenase complex, dehydrogenase (E1) component, beta subunit (COG0022; EC 1.2.4.1): CPM_RS01035 (WP_021789274.1, 324 aa)
- AceF, Pyruvate/2-oxoglutarate dehydrogenase complex, dihydrolipoamide acyltransferase (E2) component (COG0508; EC 2.3.1.12): CPM_RS01030 (WP_145983900.1, 462 aa)
- PorA, Pyruvate:ferredoxin oxidoreductase or related 2-oxoacid:ferredoxin oxidoreductase, alpha subunit (COG0674; EC 1.2.7.1): CPM_RS01185 (WP_077076766.1, 578 aa), CPM_RS06580 (WP_021788903.1, 634 aa)
- PorB, Pyruvate:ferredoxin oxidoreductase or related 2-oxoacid:ferredoxin oxidoreductase, beta subunit (COG1013; EC 1.2.7.1): CPM_RS01190 (WP_021789244.1, 283 aa), CPM_RS06575 (WP_077076461.1, 308 aa)
- PorG, Pyruvate:ferredoxin oxidoreductase or related 2-oxoacid:ferredoxin oxidoreductase, gamma subunit (COG1014; EC 1.2.7.1): CPM_RS00440 (WP_077075788.1, 186 aa), CPM_RS01185 (WP_077076766.1, 578 aa), CPM_RS06580 (WP_021788903.1, 634 aa)
- AcoA, TPP-dependent pyruvate or acetoin dehydrogenase subunit alpha (COG1071; EC 1.2.4.1): CPM_RS01040 (WP_021789273.1, 330 aa)
Not found in this genome: PorD (COG1144), PflD (COG1882), AceE (COG2609), PDC1 (COG3961)
